Propanoate degradation in Prochlorococcus marinus str. MIT 9211

Class: Organic acid metabolism. Proteins placed by automatic annotation (unreviewed entries).

Member: aconitate hydratase (EC 4.2.1.3); 2-methylisocitrate dehydratase (EC 4.2.1.99). Genes: acnB (P9211_18341, A9BDQ3)
  citrate = D-threo-isocitrate [RHEA:10336]
  (2S,3R)-3-hydroxybutane-1,2,3-tricarboxylate = 2-methyl-cis-aconitate + H2O [RHEA:17941]
